Organism: Neokomagataea tanensis AH13 NBRC 106556, genome GCF_006542335.1 (Alphaproteobacteria); 10 of 14 orthologous groups of one pathway present.

- GlnS, Glutamyl-tRNA synthetase (COG0008; EC 6.1.1.17): D5366_RS02995 (WP_141492240.1, 281 aa), D5366_RS07075 (WP_141492876.1, 444 aa), D5366_RS07275 (WP_141492908.1, 466 aa)
- HemB, Delta-aminolevulinic acid dehydratase (porphobilinogen synthase) (COG0113; EC 4.2.1.24): D5366_RS10775 (WP_141493643.1, 330 aa)
- HemC, Porphobilinogen deaminase (COG0181; EC 2.5.1.61): D5366_RS07920 (WP_141493013.1, 349 aa)
- HemD, Uroporphyrinogen-III synthase (COG1587; EC 4.2.1.75): D5366_RS07925 (WP_141493905.1, 227 aa)
- HemE, Uroporphyrinogen-III decarboxylase (COG0407; EC 4.1.1.37): D5366_RS04840 (WP_141492513.1, 349 aa)
- HemF, Coproporphyrinogen III oxidase, oxygen-dependent (COG0408; EC 1.3.3.3): D5366_RS07965 (WP_141493019.1, 305 aa)
- HemN, Coproporphyrinogen III oxidase, SAM-dependent (COG0635; EC 1.3.98.3): D5366_RS07690 (WP_141492976.1, 383 aa)
- HemJ, Protoporphyrinogen oxidase HemJ (COG1981; EC 1.3.99.-): D5366_RS04830 (WP_141492511.1, 148 aa)
- HemH, Protoheme ferro-lyase (ferrochelatase) (COG0276; EC 4.99.1.1): D5366_RS04695 (WP_141492489.1, 344 aa)
- CysG2, Siroheme synthase (precorrin-2 oxidase/ferrochelatase domain) (COG1648; EC 1.3.1.76): D5366_RS07370 (WP_141492924.1, 473 aa)
Not found in this genome: HemA (COG0373), HemL (COG0001), FldA (COG0716), HemY (COG1232)

Pathway or system: Heme biosynthesis.
